Cell wall organisation > hemicellulose > xylan > modification and degradation > glucuronoxylan 4-O-methyltransferase
Magnolia biondii, MapMan bin assignment (PLAZA 5.0)

Identifier: 21.2.2.2.3
Parent bin: Cell wall organisation > hemicellulose > xylan > modification and degradation

Genes assigned to this bin (1):
- MBI03_g14515_MAGBIO
